Alanine and Aspartate Metabolism in Sporosarcina psychrophila DSM 6497
Subsystem of EMBL GEMs Sporosarcina psychrophila DSM 6497, a genome-scale metabolic model of Sporosarcina psychrophila DSM 6497. It holds 5 reactions and 8 genes.
The model file names no subsystems; reactions are grouped by the subsystem or pathway that their identifiers have in BiGG, VMH, KEGG or MetaCyc, so a group may be only a fragment of its pathway.

1. Alanine racemase, EC 5.1.1.1
   L-Alanine <=> D-Alanine  (cytosol)
   Genes: WP_067205310.1

2. L-asparaginase, EC 3.5.1.38
   L-Asparagine + H2O => L-Aspartate + Ammonium  (cytosol)
   Genes: WP_067210416.1

3. Asparagine synthase (glutamine-hydrolysing), EC 6.3.5.4
   L-Aspartate + ATP + L-Glutamine + H2O => AMP + L-Asparagine + L-Glutamate + H+ + Diphosphate  (cytosol)
   Genes: WP_067209465.1

4. Aspartate transaminase, EC 2.6.1.1
   2-Oxoglutarate + L-Aspartate <=> L-Glutamate + Oxaloacetate  (cytosol)
   Genes: WP_067210830.1 or WP_067212249.1 or WP_067213378.1 or WP_082786825.1

5. E L-alanine-alpha-keto acid aminotransferase, EC 2.6.1.12
   L-Alanine + Oxaloacetate <=> L-Aspartate + Pyruvate  (cytosol)
   Genes: WP_067206941.1

Genes: WP_067205310.1, WP_067210416.1, WP_067209465.1, WP_067210830.1, WP_067212249.1, WP_067213378.1, WP_082786825.1, WP_067206941.1